AMP biosynthesis via de novo pathway in Plectosphaerella cucumerina

Class: Purine metabolism. Proteins placed by automatic annotation (unreviewed entries).

Sub-pathway: AMP from IMP
Step 1 of 2: adenylosuccinate synthase (EC 6.3.4.4). Genes: B0T11DRAFT_5394 (A0A8K0TMM2)
  IMP + L-aspartate + GTP = N(6)-(1,2-dicarboxyethyl)-AMP + GDP + phosphate + 2 H(+) [RHEA:15753]
Step 2 of 2: adenylosuccinate lyase (EC 4.3.2.2). Genes: B0T11DRAFT_112271 (A0A8K0X1V4)
  N(6)-(1,2-dicarboxyethyl)-AMP = fumarate + AMP [RHEA:16853]
  (2S)-2-[5-amino-1-(5-phospho-beta-D-ribosyl)imidazole-4-carboxamido]succinate = 5-amino-1-(5-phospho-beta-D-ribosyl)imidazole-4-carboxamide + fumarate [RHEA:23920]
